Biosynthesis of unsaturated fatty acids - Olivibacter sp. LS-1
KEGG pathway oli01040
Organism: Olivibacter sp. LS-1 (Prokaryotes > Bacteria > Bacteroidota > Olivibacter)
The steps and any description are KEGG's general ones. This genome's genes are matched to them by orthology.
Class: Metabolism > Lipid metabolism

Reactions
Octadecanoyl-[acyl-carrier protein] => Oleoyl-[acyl-carrier protein]. Octadecanoyl-[acyl-carrier protein] + 2 Reduced ferredoxin + Oxygen + 2 H+ <=> Oleoyl-[acyl-carrier protein] + 2 Oxidized ferredoxin + 2 H2O (R03370, EC 1.14.19.2). Catalysed by acyl-[acyl-carrier protein] desaturase: FKG96_17680.
Stearoyl-CoA => Oleoyl-CoA. Stearoyl-CoA + 2 Ferrocytochrome b5 + Oxygen + 2 H+ <=> Oleoyl-CoA + 2 Ferricytochrome b5 + 2 H2O (R02222, EC 1.14.19.1). Catalysed by stearoyl-CoA desaturase (Delta-9 desaturase): FKG96_20350.
Palmitoyl-CoA => Palmitoleoyl-CoA. Palmitoyl-CoA + 2 Ferrocytochrome b5 + Oxygen + 2 H+ <=> Palmitoleoyl-CoA + 2 Ferricytochrome b5 + 2 H2O (R12173, EC 1.14.19.1). Catalysed by stearoyl-CoA desaturase (Delta-9 desaturase): FKG96_20350.
